Pathway: Fanconi anemia pathway - Ochotona curzoniae (black-lipped pika)
KEGG pathway ocz03460
Organism: Ochotona curzoniae (black-lipped pika) (Eukaryotes > Animals > Mammals > Lagomorpha)
Derived from the reference map by orthology, which does not show that the pathway is active here.
Class: Genetic Information Processing > Replication and repair

The Fanconi anemia pathway is required for the efficient repair of damaged DNA, especially interstrand cross-links (ICLs). DNA ICL is directly recognized by FANCM and associated proteins, that recruit the FA core complex. The FA core complex monoubiquitinates FANCD2 and FANCI. The monoubiquitinated FANCD2/FANCI becomes an active form and interacts with a series of DNA repair proteins and facilitates downstream repair pathways. Fanconi anemia is caused by mutations in one of at least 13 FA genes and is characterized by congenital growth abnormalities, bone marrow failure and cancer predisposition.

## Interactions and regulation (reference wiring, genes placed by orthology)
The complex of ATRIP + ATR phosphorylates FANCG and 121148471 [FANCI].
WDR48 inhibits FANCL/121166293 [FANCL].
TELO2/121167924 [TELO2] activates ATR.
The complex of FANCG + FANCL/121166293 [FANCL] + CENPX + FANCC + HES1 + FANCE + FANCF ubiquitinates 121148471 [FANCI] and FANCD2.
FANCD2 activates BRCA2 and FAN1.
BRCA2 activates RAD51.
FAN1 activates the complex of MLH1 + PMS2.
The complex of BLM + RMI1 + RMI2 + TOP3A/TOP3B binds RPA1/RPA3.
BRIP1 binds the complex of PALB2 + BRCA2.
BRIP1 activates the complex of MLH1 + PMS2.
The complex of PALB2 + BRCA2 activates RAD51C.

## Genes
REV3L (121158820): DNA polymerase zeta [K02350; EC 2.7.7.7]
TOP3A (121152443): DNA topoisomerase III [K03165; EC 5.6.2.1]
TOP3B (121172009): DNA topoisomerase III [K03165; EC 5.6.2.1]
POLH (121158606): DNA polymerase eta [K03509; EC 2.7.7.7]
POLI (121159689): DNA polymerase iota [K03510; EC 2.7.7.7]
POLK (121160272): DNA polymerase kappa [K03511; EC 2.7.7.7]
REV1 (121165212): DNA repair protein REV1 [K03515; EC 2.7.7.-]
RAD51 (121148827): (RefSeq) DNA repair protein RAD51 homolog 1 isoform X1 [K04482]
HES1 (121171202): hairy and enhancer of split 1 [K06054]
ATR (121152617): serine/threonine-protein kinase ATR [K06640; EC 2.7.11.1]
RPA1 (121169677): replication factor A1 [K07466]
MLH1 (121145443): DNA mismatch repair protein MLH1 [K08734]
BRCA2 (121156268): breast cancer 2 susceptibility protein [K08775]
MUS81 (121150323): crossover junction endonuclease MUS81 [K08991; EC 3.1.22.-]
FANCL (121164943): E3 ubiquitin-protein ligase FANCL [K10606; EC 2.3.2.27]
121166293: E3 ubiquitin-protein ligase FANCL [K10606; EC 2.3.2.27]
RPA3 (121145651): replication factor A3 [K10740]
ERCC4 (121151658): DNA excision repair protein ERCC-4 [K10848; EC 3.1.-.-]
PMS2 (121162779): DNA mismatch repair protein PMS2 [K10858]
RAD51C (121170013): RAD51-like protein 2 [K10870]
FANCC (121162056): fanconi anemia group C protein [K10890]
FANCD2 (121166097): fanconi anemia group D2 protein [K10891]
FANCE (121158512): fanconi anemia group E protein [K10892]
FANCF (121156508): fanconi anemia group F protein [K10893]
FANCG (121172487): fanconi anemia group G protein [K10894]
121148471: Fanconi anemia group I protein-like isoform X1 [K10895]
PALB2 (121151608): partner and localizer of BRCA2 [K10897]
BLM (121149106): bloom syndrome protein [K10901; EC 5.6.2.4]
ATRIP (121165673): ATR interacting protein [K10905]
RMI1 (121145082): RecQ-mediated genome instability protein 1 [K10990]
TELO2 (121151779): telomere length regulation protein [K11137]
121167924: telomere length regulation protein [K11137]
CENPX (121162609): centromere protein X [K15360]
WDR48 (121165600): WD repeat-containing protein 48 [K15361]
BRIP1 (121170174): fanconi anemia group J protein [K15362; EC 5.6.2.3]
FAN1 (121148926): fanconi-associated nuclease 1 [K15363; EC 3.1.21.-, 3.1.4.1]
RMI2 (121152031): RecQ-mediated genome instability protein 2 [K15365]
POLN (121146737): DNA polymerase nu [K16618; EC 2.7.7.7]
